Glycosylphosphatidylinositol-anchor biosynthesis in Daejeonella lutea

Class: Glycolipid biosynthesis. Proteins placed by automatic annotation (unreviewed entries).

Other members. Genes: SAMN05661099_2742 (A0A1T5DYP6)
